Organism: Enterococcus ureasiticus. Proteins placed by automatic annotation (unreviewed entries).

Sub-pathway: XMP from xanthine
Step 1 of 1: xanthine phosphoribosyltransferase (EC 2.4.2.22). Genes: xpt (BCR21_02695, A0A1E5GMI6)
  XMP + diphosphate = xanthine + 5-phospho-alpha-D-ribose 1-diphosphate [RHEA:10800]

Pathway: XMP biosynthesis via salvage pathway (purine metabolism) in Enterococcus ureasiticus.
